EMBL GEMs Desulfotomaculum geothermicum DSM 3669: Glycine, serine, alanine, and threonine metabolism
Organism: Desulfotomaculum geothermicum DSM 3669
3 reactions and 3 genes.
The model file names no subsystems; reactions are grouped by the subsystem or pathway that their identifiers have in BiGG, VMH, KEGG or MetaCyc, so a group may be only a fragment of its pathway.

1. HSDx, EC 1.1.1.3
   L-Homoserine + NAD+ ⇌ L-Aspartate 4-semialdehyde + H+ + NADH  (cytosol)
   Genes: WP_092481728.1

2. L-allo-Threonine Aldolase (THRA2i), EC 4.1.2.5
   L-Allo-threonine → Acetaldehyde + Glycine  (cytosol)
   Genes: WP_092481912.1 or WP_092486171.1

3. Threonine aldolase (THRAi), EC 4.1.2.5
   L-Threonine → Acetaldehyde + Glycine  (cytosol)
   Genes: WP_092481912.1 or WP_092486171.1

Genes: WP_092481728.1, WP_092481912.1, WP_092486171.1